LOC104814308 targets
Tarenaya hassleriana, PlantRegMap

Product: transcription factor TCP24
Method: promoter motif matches that lie in conserved elements or pass the FunTFBS conservation filter

Targets with a functional binding site (FunTFBS) (54):
LOC104823533, LOC104800757, LOC104804636, LOC104804928, TRNAY-GUA, LOC104822213, LOC104815850, LOC104813676, LOC104822336, LOC104813406, LOC104804635, LOC104805131, LOC104825293, LOC104817200, LOC104816377, LOC104817355, LOC104820159, LOC104827604, LOC104827260, LOC104806783, LOC104813004, LOC104819007, LOC104816581, LOC104808387, LOC104803161,
LOC104815856, LOC104809271, LOC104800841, LOC104822385, LOC104823203, LOC104803538, LOC104819811, LOC104800078, LOC104802293, LOC104823915, LOC104814548, LOC104816197, LOC104813309, LOC104800820, LOC104811718, LOC104812672, LOC104824831, LOC104819870, LOC104801767, LOC104819843, LOC104804015, LOC104826697, LOC104804588, LOC104812797, LOC104799920,
LOC104802323, LOC104808177, LOC104826774, LOC104821443

Targets with a motif in a conserved element (254):
LOC104822047, LOC104810761, LOC104805419, LOC104812511, TRNAM-CAU, LOC104808566, LOC104809399, LOC104823612, LOC104806607, LOC104817190, LOC104813786, LOC104824075, LOC104819361, LOC104814704, LOC104813508, LOC104804778, LOC104826869, LOC104800787, LOC104817219, LOC104817136, LOC104804115, LOC104800906, LOC104814857, LOC104805911, LOC104825768,
LOC104826653, LOC104812854, LOC104807025, LOC104810935, LOC104803205, LOC104810019, LOC104802991, LOC104803876, LOC104808141, LOC104804603, LOC104800972, LOC104804756, LOC104816688, LOC104802108, LOC104802291, LOC104811628, LOC104809312, LOC104811875, LOC104799313, LOC104825465, LOC104813496, LOC104798417, LOC104820849, LOC104803284, LOC104810455,
LOC104823655, LOC104802522, LOC104802264, LOC104816626, LOC104814468, LOC104821923, LOC104804815, LOC104820786, LOC104806281, LOC104824228, LOC104823244, LOC104821935, LOC104806531, LOC104827082, LOC104816323, LOC104825508, LOC104804865, LOC104823739, LOC104820088, LOC104826072, LOC104802096, LOC104814963, LOC104807278, LOC104827691, LOC104807365,
LOC104814765, LOC104803633, LOC104811169, LOC104819171, LOC104820926, LOC104822303, LOC104811559, TRNAI-UAU, LOC104811786, LOC104824473, LOC104822649, LOC104819867, LOC104812974, LOC104803762, LOC104812086, LOC104822277, LOC104817526, LOC104821220, LOC104801083, LOC104815943, LOC104817143, LOC104815148, LOC104826053, LOC104800710, LOC104813723,
LOC104813420, LOC104804642, LOC104826694, LOC104821007, LOC104802990, LOC104800094, LOC104798466, LOC104822986, LOC104802389, LOC104824283, LOC104816248, LOC104806206, LOC104802135, LOC104826645, LOC104824841, LOC104800580, LOC104826074, LOC104810660, LOC104813843, LOC104822984, LOC104820213, LOC104804116, LOC104802095, LOC104811534, LOC104814472,
LOC104820928, LOC104798630, LOC104820075, LOC104826114, LOC104805314, LOC104814533, LOC104811235, LOC104806608, LOC104798855, LOC104803617, LOC104801085, LOC104815756, LOC104812239, LOC104801473, LOC104812512, LOC104809349, LOC104801015, LOC104817661, LOC104811675, LOC104807174, LOC104801991, LOC104825529, LOC104822226, LOC104801214, LOC104808768,
LOC104817707, LOC104820742, LOC104818133, LOC104802715, LOC104805648, LOC104826891, LOC104815251, LOC104813086, LOC104824157, LOC104822688, LOC104810895, LOC104823227, LOC104806289, LOC104819138, LOC104817327, LOC104804780, LOC104800379, LOC104811450, LOC104821201, LOC104821110, LOC104803328, LOC104815846, LOC104810025, LOC104817252, LOC104819362,
LOC104825711, LOC104825100, LOC104825910, LOC104799872, LOC104822824, LOC104809348, LOC104809074, LOC104818319, LOC104808629, LOC104818800, LOC104806948, LOC104826438, LOC104819371, LOC104805769, LOC104815257, LOC104823066, LOC104813635, LOC104807259, LOC104822708, LOC104826967, LOC104827609, LOC104814889, LOC104820632, LOC104800594, LOC104808877,
LOC104808067, LOC104818282, LOC104808672, LOC104816890, LOC104800709, LOC104802799, LOC104824901, LOC104811649, LOC104809564, LOC104818233, LOC104816539, LOC104815553, LOC104817346, LOC104823743, LOC104799416, LOC104813421, LOC104819577, LOC104813979, LOC104821931, LOC104827434, LOC104817027, LOC104810861, LOC104822774, LOC104804339, LOC104800348,
LOC104804172, LOC104804873, LOC104815951, LOC104799610, LOC104815900, LOC104822919, LOC104826354, LOC104806507, LOC104808732, LOC104827088, LOC104802305, LOC104817745, LOC104800982, LOC104816472, LOC104814737, LOC104820454, LOC104803868, LOC104826013, LOC104800378, LOC104814525, LOC104800907, LOC104817534, LOC104818530, LOC104808818, LOC104827671,
LOC104807615, LOC104805426, LOC104822178, LOC104813579
